# Brwd3
Organism: Rattus norvegicus (translated from human by orthology)
Identifier: D3Z8C5

Regulation collected from pathway and interaction resources:
1. A6J4J4 acts on Brwd3 [SPIKE; PMID 17525332]